Protoporphyrin-IX biosynthesis in Drosophila hydei

Class: Porphyrin-containing compound metabolism. Proteins placed by automatic annotation (unreviewed entries).

Sub-pathway: 5-aminolevulinate from glycine
Step 1 of 1: 5-aminolevulinate synthase (EC 2.3.1.37). Genes: LOC111600042 (A0A6J1LUG7)
  succinyl-CoA + glycine + H(+) = 5-aminolevulinate + CO2 + CoA [RHEA:12921]

Sub-pathway: coproporphyrinogen-III from 5-aminolevulinate
Step 1 of 4: porphobilinogen synthase (EC 4.2.1.24). Genes: LOC111598766 (A0A6J1LSI7)
  2 5-aminolevulinate = porphobilinogen + 2 H2O + H(+) [RHEA:24064]
Step 3 of 4: uroporphyrinogen-III synthase (EC 4.2.1.75). Genes: LOC111603151 (A0A6J1M5P4)
  hydroxymethylbilane = uroporphyrinogen III + H2O [RHEA:18965]
Step 4 of 4: uroporphyrinogen decarboxylase (EC 4.1.1.37). Genes: LOC111592128 (A0A6J1L2T2)
  uroporphyrinogen III + 4 H(+) = coproporphyrinogen III + 4 CO2 [RHEA:19865]

Sub-pathway: protoporphyrin-IX from protoporphyrinogen-IX
Step 1 of 1: protoporphyrinogen oxidase (EC 1.3.3.4). Genes: LOC111593697 (A0A6J1LDE5)
  protoporphyrinogen IX + 3 O2 = protoporphyrin IX + 3 H2O2 [RHEA:25576]

Not placed at a step:
Other members. Genes: LOC111598779 (A0A6J1M0G2), LOC111605627 (A0A6J1MKS8)
